Organism: Durio zibethinus
Source: MapMan bin assignment (PLAZA 5.0)

Genes assigned to this bin (3):
- Duzib068G1470
- Duzib084G1314
- Duzib205G0551

MapMan bin: Protein homeostasis > protein quality control > ER Quality Control (ERQC) machinery > calnexin/calreticulin chaperone system > CNX-CRT cycle > lectin chaperone (CNX)
Identifier: 19.1.1.1.1.1
Parent bin: Protein homeostasis > protein quality control > ER Quality Control (ERQC) machinery > calnexin/calreticulin chaperone system > CNX-CRT cycle
